Pentose and glucuronate interconversion in Staphylococcus shinii

Class: Carbohydrate metabolism. Proteins placed by automatic annotation (unreviewed entries).

Member: mannonate dehydratase (EC 4.2.1.8). Genes: uxuA (BU112_03690, A0A418IHG9), uxuA (BU112_02130, A0A418IIG2)
  D-mannonate = 2-dehydro-3-deoxy-D-gluconate + H2O [RHEA:20097]
Member: glucuronate isomerase (EC 5.3.1.12). Genes: uxaC (BU112_03685, A0A418IHG2), uxaC (BU112_02135, A0A418IIA1)
  aldehydo-D-galacturonate = keto-D-tagaturonate [RHEA:27702]
  D-glucuronate = D-fructuronate [RHEA:13049]
